A KEGG organism pathway
Organism: Molothrus ater (brown-headed cowbird) (Eukaryotes > Animals > Birds > Passeriformes)
The steps and any description are KEGG's general ones. This genome's genes are matched to them by orthology.
Only part of this genome's gene assignments is listed here.

Interactions and regulation (reference wiring, genes placed by orthology)
  Key: -> activation, -| inhibition, => induced expression, =| repressed expression, --- binding, -+- dissociation, ..> indirect effect, -/- lost interaction, ... state change.
  NRCAM --- NRCAM
  NRCAM -> PLXNA1/PLXNA4/PLXNA2; ANK3; EZR; KCNQ2
  ANK3 --- SPTBN1 group (SPTBN1, SPTBN5, SPTBN4, SPTAN1)
  EZR --- ACTB/ACTG1/118690620 [ACTB_G1]
  PTK2 -> FYN/SRC
  FYN/SRC -> RHOA
  F11R --- F11R
  F11R -> AFDN; RAPGEF6/RAPGEF2; the complex of PARD3 + PARD6G/PARD6A/PARD6B + PRKCI; TJP2
  RAPGEF6/RAPGEF2 -> RAP1B
  AFDN -> RAP1B
  NFASC --- NRCAM
  CNTN1 --- NRCAM
  GLDN --- NRCAM
  NTN3/NTN1 --- UNC5C group (UNC5C, UNC5A, UNC5D, 118700291 [UNC5], 118700292 [UNC5])
  UNC5C group -> PTPN11
  SRC -> UNC5C group (phosphorylation)
  PTK2 -> UNC5C group (phosphorylation)
  PLCG1/PLCG2/118695508 [PLCG1] -> D-myo-Inositol 1,4,5-trisphosphate
  ITGB3 --- F11R
  ITGB2 --- F11R
  JAM2/JAM3 --- JAM2
  JAM2 -> the complex of PARD3 + PARD6G/PARD6A/PARD6B + PRKCI; TJP2
  ITGA4/ITGB1 --- JAM2
  JAM2/JAM3 --- JAM3
  JAM3 -> the complex of PARD3 + PARD6G/PARD6A/PARD6B + PRKCI; TJP2
  ITGB2 --- JAM3
  GLDN --- NFASC
  NFASC -> ANK3; EZR; SCN8A
  SLIT1/SLIT2 --- ROBO1
  ROBO1 -> ABL1
  ROBO1 -| AKT3/AKT1
  ABL1 -| CTNNB1 (phosphorylation)
  AKT3/AKT1 -| GSK3B (phosphorylation)
  GSK3B -| CTNNB1 (phosphorylation)
  ITGB3 --- JAM3
  IGSF5 --- IGSF5
  IGSF5 -> MAGI1
  MAGI1 -> RAP1B
  NRCAM --- NFASC
  the complex of CNTNAP1 + CNTN1 --- NFASC
  the complex of WASL + PAK6/PAK2/PAK3 -> ACTB/ACTG1/118690620 [ACTB_G1]
  ESAM --- ESAM
  ESAM -> MAGI1
  CLMP --- CLMP
  RAPGEF6 -> RAP1B
  CNTN1 --- CNTN1
  CNTN1 -> FYN
  NFASC --- CNTN1
  NRCAM --- CNTN1
  PTPRZ1 --- CNTN1
  CNTNAP1 -> CNTN1
  SLIT2 --- ROBO1
  ROBO1 -> UNC5C group; CDC42; 118693058 [PXN]; GIT1
  UNC5C group -| KDR
  GIT1 -| ARF6
  ARF6 -> RAC1
  118693058 [PXN] -| ARF6
  CDC42 -> BAIAP2
  BAIAP2 -> ACTB/ACTG1/118690620 [ACTB_G1] (indirect effect)
  PTPRF --- PTPRF
  PTPRF -> PPFIA1/PPFIA4/PPFIA2; the complex of CASKIN1/CASKIN2 + CASK; TRIO
  PPFIA1/PPFIA4/PPFIA2 -> ERC1; GIT1; GRIP2/GRIP1
  TRIO -> RHOA; RAC1
  LRRC4C --- PTPRF
  NPHS2 -> TRPC6; ACTB/ACTG1/118690620 [ACTB_G1]
  MAGI1 -> ACTB/ACTG1/118690620 [ACTB_G1]
  WASL -> ARPC5 group (ARPC5, ARPC5L, ARPC4, ARPC1A, ARPC1B, ACTR3, ACTR3B, ACTR2, ARPC2) (indirect effect)
  ARPC5 group -> ACTB/ACTG1/118690620 [ACTB_G1]
  CTNNB1 --- 118691206 [CDH1]
  RHOA/RAC1 -> PTK2; BCAR1; 118693058 [PXN]; MYLK/MYLK3/MYLK4 (indirect effect)
  RHOA/RAC1 -> MSN/RDX/EZR; ACTN1
  ACTN1 --- ACTB/ACTG1/118690620 [ACTB_G1]
  MSN/RDX/EZR --- ACTB/ACTG1/118690620 [ACTB_G1]
  PRKCA/PRKCB -> MAPK13 group (MAPK13, MAPK14, MAPK12, MAPK11); MAPK10/MAPK8/MAPK9; MAPK1 (indirect effect)
  NECTIN3/NECTIN1 --- NECTIN1
  NECTIN1 -> AFDN
  AFDN -> SSX2IP; ACTN1; VCL; CDC42
  SSX2IP -> ACTB/ACTG1/118690620 [ACTB_G1]
  ACTN1 -> ACTB/ACTG1/118690620 [ACTB_G1]
  CDC42 -> IQGAP1 (indirect effect)
  RAP1B -> IQGAP1 (indirect effect)
  VCL -> ACTB/ACTG1/118690620 [ACTB_G1]
  SH2D1A -> FYN
  FYN -> PRKCQ; INPP5D (phosphorylation)
  NECTIN3/NECTIN1 --- NECTIN3
  NECTIN3 -> AFDN
  CADM3/NECTIN1 --- CADM3
  CADM3 -> CASK; MPP3/PALS2
  MPP3/PALS2 -> ACTB/ACTG1/118690620 [ACTB_G1] (indirect effect)
  CASK -> ACTB/ACTG1/118690620 [ACTB_G1] (indirect effect)
  FYN -> PLCG1/PLCG2/118695508 [PLCG1] (phosphorylation)
  PLCG1/PLCG2/118695508 [PLCG1] -> Calcium cation (indirect effect)
  PLCG1/PLCG2/118695508 [PLCG1] -> MAPK1 (indirect effect)
  GRB2 -> PIK3R3 group (PIK3R3, PIK3R2, PIK3R1, PIK3CA, PIK3CB, PIK3CD) (indirect effect)
  PIK3R3 group -> AKT3/AKT1 (indirect effect)
  AKT3/AKT1 -| FOXO1 (phosphorylation)
  GRB2 -> INPP5D
  INPP5D -| MAP2K1/MAP2K2; PIK3R3 group; TRAF6 (indirect effect)
  VAV3/VAV2 -> PLCG1/PLCG2/118695508 [PLCG1] (indirect effect)
  CD86 --- CD28
  CD28 -> PIK3R3 group; GRB2
  PIK3R3 group -> PDPK1 (indirect effect)
  PDPK1 -> AKT3/AKT1 (indirect effect)

Genes
  MYLK (118688636): myosin-light-chain kinase [K00907; EC 2.7.11.18]
  MYLK3 (118691121): myosin-light-chain kinase [K00907; EC 2.7.11.18]
  MYLK4 (118694808): myosin-light-chain kinase [K00907; EC 2.7.11.18]
  PIK3CA (118689933): phosphatidylinositol-4,5-bisphosphate 3-kinase catalytic subunit alpha/beta/delta [K00922; EC 2.7.1.153]
  PIK3CB (118690343): phosphatidylinositol-4,5-bisphosphate 3-kinase catalytic subunit alpha/beta/delta [K00922; EC 2.7.1.153]
  PIK3CD (118694961): phosphatidylinositol-4,5-bisphosphate 3-kinase catalytic subunit alpha/beta/delta [K00922; EC 2.7.1.153]
  PLCG1 (118694417): phosphatidylinositol phospholipase C, gamma-1 [K01116; EC 3.1.4.11]
  118695508: phosphatidylinositol phospholipase C, gamma-1 [K01116; EC 3.1.4.11]
  CTNNB1 (118694683): catenin beta 1 [K02105]
  PIK3R3 (118689843): phosphoinositide-3-kinase regulatory subunit alpha/beta/delta [K02649]
  PIK3R2 (118697111): phosphoinositide-3-kinase regulatory subunit alpha/beta/delta [K02649]
  PIK3R1 (118699090): phosphoinositide-3-kinase regulatory subunit alpha/beta/delta [K02649]
  PRKCA (118693659): classical protein kinase C alpha type [K02677; EC 2.7.11.13]
  GSK3B (118701589): glycogen synthase kinase 3 beta [K03083; EC 2.7.11.26]
  INPP5D (118690246): phosphatidylinositol-3,4,5-trisphosphate 5-phosphatase 1 [K03084; EC 3.1.3.86]
  TRAF6 (118686879): TNF receptor-associated factor 6 [K03175; EC 2.3.2.27]
  FGA (118686154): fibrinogen alpha chain [K03903]
  FGB (118686156): fibrinogen beta chain [K03904]
  FGG (118686240): fibrinogen gamma chain [K03905]
  PARD3 (118698523): partitioning defective protein 3 [K04237]
  RASA1 (118699821): Ras GTPase-activating protein 1 [K04352]
  GRB2 (118693705): growth factor receptor-bound protein 2 [K04364]
  MAP2K1 (118690577): mitogen-activated protein kinase kinase 1 [K04368; EC 2.7.12.2]
  MAP2K2 (118697011): mitogen-activated protein kinase kinase 2 [K04369; EC 2.7.12.2]
  MAPK1 (118692997): mitogen-activated protein kinase 1/3 [K04371; EC 2.7.11.24]
  RAC1 (118692773): Ras-related C3 botulinum toxin substrate 1 [K04392]
  CDC42 (118695009): cell division control protein 42 [K04393]
  PAK2 (118690065): p21-activated kinase 2 [K04410; EC 2.7.11.1]
  MAPK10 (118685805): mitogen-activated protein kinase 8/9/10 (c-Jun N-terminal kinase) [K04440; EC 2.7.11.24]
  MAPK8 (118688103): mitogen-activated protein kinase 8/9/10 (c-Jun N-terminal kinase) [K04440; EC 2.7.11.24]
  MAPK9 (118691929): mitogen-activated protein kinase 8/9/10 (c-Jun N-terminal kinase) [K04440; EC 2.7.11.24]
  MAPK13 (118696285): p38 MAP kinase [K04441; EC 2.7.11.24]
  MAPK14 (118696286): p38 MAP kinase [K04441; EC 2.7.11.24]
  MAPK12 (118697851): p38 MAP kinase [K04441; EC 2.7.11.24]
  MAPK11 (118697853): p38 MAP kinase [K04441; EC 2.7.11.24]
  AKT3 (118685737): RAC serine/threonine-protein kinase [K04456; EC 2.7.11.1]
  AKT1 (118687099): RAC serine/threonine-protein kinase [K04456; EC 2.7.11.1]
  RHOA (118691546): Ras homolog gene family, member A [K04513]
  IL1RAP (118690225): interleukin 1 receptor accessory protein [K04723]
  SCN8A (118697329): voltage-gated sodium channel type VIII alpha [K04840]
  KCNA1 (118700449): potassium voltage-gated channel Shaker-related subfamily A member 1 [K04874]
  KCNA2 (118696201): potassium voltage-gated channel Shaker-related subfamily A member 2 [K04875]
  KCNA4 (118687312): potassium voltage-gated channel Shaker-related subfamily A member 4 [K04877]
  118700427: potassium voltage-gated channel Shaker-related subfamily A member 6 [K04879]
  KCNQ2 (118694646): potassium voltage-gated channel KQT-like subfamily member 2 [K04927]
  TRPC6 (118692921): transient receptor potential cation channel subfamily C member 6 [K04969]
  KDR (118686635): kinase insert domain protein receptor [K05098; EC 2.7.10.1]
  NTRK3 (118690715): neurotrophic tyrosine kinase, receptor type 3 [K05101; EC 2.7.10.1]
  CD86 (118691138): CD86 antigen [K05413]
  BAIAP2 (118693746): BAI1-associated protein 2 [K05627]
  MAGI1 (118691814): atrophin-1 interacting protein 3 (BAI1-associated protein 1) [K05631]
  118691206: cadherin 1, type 1, E-cadherin [K05689]
  118690620: actin beta/gamma 1 [K05692]
  ACTB (118692515): actin beta/gamma 1 [K05692]
  ACTG1 (118693708): actin beta/gamma 1 [K05692]
  PTPRF (118689300): receptor-type tyrosine-protein phosphatase F [K05695; EC 3.1.3.48]
  ACTN1 (118686922): actinin alpha 1/4 [K05699]
  VCL (118688042): vinculin [K05700]
  AFDN (118684555): afadin [K05702]
  FYN (118684756): tyrosine-protein kinase Fyn [K05703; EC 2.7.10.2]
  SRC (118694559): tyrosine-protein kinase Src [K05704; EC 2.7.10.2]
  ITGB1 (118701708): integrin beta 1 [K05719]
  PTK2 (118684116): focal adhesion kinase 1 [K05725; EC 2.7.10.2]
  BCAR1 (118691256): breast cancer anti-estrogen resistance 1 [K05726]
  CSK (118690935): C-terminal Src kinase [K05728; EC 2.7.10.4]
  VAV3 (118689617): guanine nucleotide exchange factor VAV [K05730]
  VAV2 (118693309): guanine nucleotide exchange factor VAV [K05730]
  PAK3 (118698522): p21-activated kinase 3 [K05733; EC 2.7.11.1]
  PAK6 (118687213): p21-activated kinase 6 [K05735; EC 2.7.11.1]
  GIT1 (118694258): G protein-coupled receptor kinase interactor 1 [K05737]
  ARPC5 (118689702): actin related protein 2/3 complex, subunit 5 [K05754]
  ARPC5L (118693384): actin related protein 2/3 complex, subunit 5 [K05754]
  ARPC4 (118691701): actin related protein 2/3 complex, subunit 4 [K05755]
  ARPC1A (118692583): actin related protein 2/3 complex, subunit 1A/1B [K05757]
  ARPC1B (118692804): actin related protein 2/3 complex, subunit 1A/1B [K05757]
  ARPC2 (118689012): actin related protein 2/3 complex, subunit 2 [K05758]
  118693058: paxillin [K05760]
  RDX (118699863): radixin [K05762]
  MSN (118698705): moesin [K05763]
  LYN (118684155): tyrosine-protein kinase Lyn [K05854; EC 2.7.10.2]
  PLCG2 (118691427): phosphatidylinositol phospholipase C, gamma-2 [K05859; EC 3.1.4.11]
  PRKCI (118690077): atypical protein kinase C iota type [K06069; EC 2.7.11.13]
  NECTIN1 (118695686): poliovirus receptor-related protein 1 [K06081]
  SSX2IP (118689690): synovial sarcoma, X breakpoint 2 interacting protein [K06085]
  F11R (118695903): junctional adhesion molecule 1 [K06089]
  PARD6G (118684412): partitioning defective protein 6 [K06093]
  PARD6A (118691279): partitioning defective protein 6 [K06093]
  PARD6B (118694641): partitioning defective protein 6 [K06093]
  MPDZ (118699146): multiple PDZ domain protein [K06095]
  TJP2 (118699211): tight junction protein 2 [K06098]
  CASK (118692134): calcium/calmodulin-dependent serine protein kinase [K06103; EC 2.7.11.1]
  SPTAN1 (118693299): spectrin alpha, non-erythrocytic (fodrin) [K06114]
  SPTBN1 (118684844): spectrin beta, non-erythrocytic 1/4/5 [K06115]
  SPTBN5 (118687844): spectrin beta, non-erythrocytic 1/4/5 [K06115]
  SPTBN4 (118701402): spectrin beta, non-erythrocytic 1/4/5 [K06115]
  PDPK1 (118692748): 3-phosphoinositide dependent protein kinase-1 [K06276; EC 2.7.11.1]
  CD2 (118687056): T-cell surface glycoprotein CD2 [K06449]
  ITGB2 (118688830): integrin beta 2 [K06464]
  CD28 (118689017): CD28 antigen [K06470]
  ITGA4 (118688953): integrin alpha 4 [K06483]
  NCAM2 (118693355): neural cell adhesion molecule [K06491]
  NCAM1 (118695670): neural cell adhesion molecule [K06491]
  ITGB3 (118696547): integrin beta 3 [K06493]
  NECTIN3 (118700577): poliovirus receptor-related protein 3 [K06592]
  ABL1 (118693443): abelson tyrosine-protein kinase 1 [K06619; EC 2.7.10.2]
  JAM2 (118693685): junctional adhesion molecule 2 [K06735]
  ROBO1 (118701778): roundabout, axon guidance receptor 1 [K06753]
  NRCAM (118698419): neuronal cell adhesion molecule [K06756]
  NFASC (118696208): neurofascin [K06757]
  CNTN1 (118697531): contactin 1 [K06759]
  CADM3 (118695930): cell adhesion molecule 3 [K06780]
  JAM3 (118695703): junctional adhesion molecule 3 [K06785]
  IGSF5 (118689565): junctional adhesion molecule 4 [K06786]
  ESAM (118695743): endothelial cell adhesion molecule [K06787]
  CLMP (118695766): adipocyte-specific adhesion molecule [K06789]
  PLXNA1 (118691525): plexin A [K06820]
  PLXNA4 (118697623): plexin A [K06820]
  PLXNA2 (118700415): plexin A [K06820]
  SLIT1 (118688203): slit 1 [K06838]
  SLIT2 (118686137): slit 2 [K06839]
  NTN3 (118692805): netrin 1 [K06843]
  NTN1 (118693985): netrin 1 [K06843]
  FOXO1 (118684750): forkhead box protein O1 [K07201]
  PTPN11 (118693127): tyrosine-protein phosphatase non-receptor type 11 [K07293; EC 3.1.3.48]
  NLGN4X (118688948): neuroligin [K07378]
  NLGN1 (118690407): neuroligin [K07378]
  NLGN3 (118698549): neuroligin [K07378]
  CNTNAP1 (118696545): contactin associated protein 1 [K07379]
  UNC5C (118685943): netrin receptor unc-5 [K07521]
  UNC5A (118691951): netrin receptor unc-5 [K07521]
  UNC5D (118695304): netrin receptor unc-5 [K07521]
  118700291: netrin receptor unc-5 [K07521]
  118700292: netrin receptor unc-5 [K07521]
  LRRC4C (118687899): netrin-G1 ligand [K07523]
  RAP1B (118697782): Ras-related protein Rap-1B [K07836]
  ARF6 (118687418): ADP-ribosylation factor 6 [K07941]
  SH2D1A (118698722): SH2 domain-containing protein 1A [K07990]
  EZR (118685530): ezrin [K08007]
  RAPGEF2 (118685860): Rap guanine nucleotide exchange factor 2 [K08018]
  RAPGEF6 (118691933): Rap guanine nucleotide exchange factor 6 [K08020]
  PTPRZ1 (118697744): receptor-type tyrosine-protein phosphatase zeta [K08114; EC 3.1.3.48]
  TRIO (118684189): triple functional domain protein [K08810; EC 2.7.11.1]
  ANK3 (118688050): ankyrin-3 [K09259]
  MYH11 (118692630): myosin heavy chain 9/10/11/14 [K10352]
  MYH10 (118693627): myosin heavy chain 9/10/11/14 [K10352]
  MYH9 (118697775): myosin heavy chain 9/10/11/14 [K10352]
  118692970: dynein light chain LC8-type [K10418]
  DYNLL2 (118694151): dynein light chain LC8-type [K10418]
  118697291: myosin light chain 6 [K12751]
  MYL9 (118694744): myosin regulatory light chain 9 [K12755]
  ERC1 (118697721): ELKS/RAB6-interacting/CAST family member 1 [K16072]
  GLDN (118690862): gliomedin [K16364]
  IQGAP1 (118690562): Ras GTPase-activating-like protein IQGAP1 [K16848]
  ACTR2 (118684645): actin-related protein 2 [K17260]
  PRKCQ (118698294): novel protein kinase C theta type [K18052; EC 2.7.11.13]
  NPHS2 (118689639): podocin [K18268]
  ACTR3 (118688938): actin-related protein 3 [K18584]
  ACTR3B (118701681): actin-related protein 3 [K18584]
  PRKCB (118692375): classical protein kinase C beta type [K19662; EC 2.7.11.13]
  MTSS1 (118684283): metastasis suppressor protein 1 [K20128]
  MTSS2 (118691172): metastasis suppressor protein 1 [K20128]
  GRIP2 (118691588): glutamate receptor-interacting protein [K20251]
  GRIP1 (118697496): glutamate receptor-interacting protein [K20251]
  CASKIN1 (118692671): CASK-interacting protein [K21952]
  CASKIN2 (118693960): CASK-interacting protein [K21952]
  WASL (118697919): neural Wiskott-Aldrich syndrome protein [K23612]
  MPP3 (118696738): MAGUK p55 subfamily member 3 [K24049]
  118701612: myelin P2 protein [K24977]
  SLITRK1 (118686284): SLIT and NTRK-like protein 1 [K25832]
  SLITRK2 (118698897): SLIT and NTRK-like protein 2 [K25833]
  SLITRK3 (118690007): SLIT and NTRK-like protein 3 [K25834]
  SLITRK6 (118692483): SLIT and NTRK-like protein 6 [K25837]
  PPFIA1 (118687074): liprin-alpha [K26226]
  PPFIA4 (118696225): liprin-alpha [K26226]
  PPFIA2 (118698162): liprin-alpha [K26226]
  PALS2 (118684311): MAGUK p55 subfamily member 6 [K28619]

This pathway is IgSF CAM signaling - Molothrus ater (brown-headed cowbird).
KEGG pathway mate04517
